L-valine biosynthesis in Capnocytophaga endodontalis

Class: Amino-acid biosynthesis. Proteins placed by automatic annotation (unreviewed entries).

Sub-pathway: L-valine from pyruvate
Step 4 of 4: branched-chain-amino-acid transaminase (EC 2.6.1.42). Genes: CBG49_12715 (A0A1Z4BRL9)
  L-leucine + 2-oxoglutarate = 4-methyl-2-oxopentanoate + L-glutamate [RHEA:18321]
  L-valine + 2-oxoglutarate = 3-methyl-2-oxobutanoate + L-glutamate [RHEA:24813]
  L-isoleucine + 2-oxoglutarate = (S)-3-methyl-2-oxopentanoate + L-glutamate [RHEA:24801]
